CTP biosynthesis via salvage pathway in Staphylococcus pragensis

Class: Pyrimidine metabolism. Proteins placed by automatic annotation (unreviewed entries).

Sub-pathway: CTP from cytidine
Step 1 of 3: uridine/cytidine kinase (EC 2.7.1.48). Genes: udk (E2558_04595, A0A4Z1BN04)
  uridine + ATP = UMP + ADP + H(+) [RHEA:16825]
  cytidine + ATP = CMP + ADP + H(+) [RHEA:24674]
